# Solute transport > porins > outer membrane porin (OEP21)

Organism: Triticum dicoccoides
Source: MapMan bin assignment (PLAZA 5.0)

Genes assigned to this bin (3):
- LOC119325867 (outer envelope pore protein 21, chloroplastic-like)
- TRIDC6AG061750
- TRIDC5BG070100

Identifier: 24.4.2
Parent bin: Solute transport > porins
